Menaquinone biosynthesis in Flavobacterium humi

Class: Quinol/quinone metabolism. Proteins placed by automatic annotation (unreviewed entries).

Sub-pathway: menaquinol from 1,4-dihydroxy-2-naphthoate
Step 1 of 2: 1,4-dihydroxy-2-naphthoate polyprenyltransferase (EC 2.5.1.74). Genes: menA (E4635_04045, A0A4Z0L9N5)
  an all-trans-polyprenyl diphosphate + 1,4-dihydroxy-2-naphthoate + H(+) = a 2-demethylmenaquinol + CO2 + diphosphate [RHEA:26478]
Step 2 of 2: demethylmenaquinone methyltransferase (EC 2.1.1.163). Genes: ubiE (E4635_12180, A0A4Z0L880)
  a 2-demethylmenaquinol + S-adenosyl-L-methionine = a menaquinol + S-adenosyl-L-homocysteine + H(+) [RHEA:42640]

Not placed at a step:
Member: 2-succinyl-5-enolpyruvyl-6-hydroxy-3-cyclohexene-1-carboxylic-acid synthase (EC 2.2.1.9). Genes: menD (E4635_04085, A0A4Z0LB86)
  isochorismate + 2-oxoglutarate + H(+) = 5-enolpyruvoyl-6-hydroxy-2-succinyl-cyclohex-3-ene-1-carboxylate + CO2 [RHEA:25593]
Member: 1,4-dihydroxy-2-naphthoyl-CoA synthase (EC 4.1.3.36). Genes: menB (E4635_04060, A0A4Z0LB00)
  2-succinylbenzoyl-CoA + H(+) = 1,4-dihydroxy-2-naphthoyl-CoA + H2O [RHEA:26562]
